A KEGG organism pathway
Organism: Merops nubicus (carmine bee-eater) (Eukaryotes > Animals > Birds > other Telluraves)
The steps and any description are KEGG's general ones. This genome's genes are matched to them by orthology.

Reactions:
  Ammonia => Carbamoyl phosphate. 2 ATP + Ammonia + CO2 + H2O <=> 2 ADP + Orthophosphate + Carbamoyl phosphate (R00149, EC 6.3.4.16). Catalysed by carbamoyl-phosphate synthase (ammonia): CPS1 (103771914).
  Ammonia => L-Glutamine. ATP + L-Glutamate + Ammonia <=> ADP + Orthophosphate + L-Glutamine (R00253, EC 6.3.1.2). Catalysed by glutamine synthetase: GLUL (103779292), 103781443.
  L-Glutamate <=> Ammonia. L-Glutamate + NAD+ + H2O <=> 2-Oxoglutarate + Ammonia + NADH + H+ (R00243, EC 1.4.1.3). Catalysed by glutamate dehydrogenase (NAD(P)+): 103775539.
  L-Glutamate <=> Ammonia. L-Glutamate + NADP+ + H2O <=> 2-Oxoglutarate + Ammonia + NADPH + H+ (R00248, EC 1.4.1.3). Catalysed by glutamate dehydrogenase (NAD(P)+): 103775539.
  CO2 => HCO3-. HCO3- + H+ <=> CO2 + H2O (R10092, EC 4.2.1.1). Catalysed by carbonic anhydrase: 103769891, 103770804, CA14 (103772436), CA8 (103773135), CA6 (103773734), CA1 (103774973), CA13 (103775599), 103776746, CA7 (103777628), 103778342; carbonic anhydrase 2: CA2 (103768514); carbonic anhydrase 4: 103770150.

This pathway is Nitrogen metabolism - Merops nubicus (carmine bee-eater).
KEGG pathway mnb00910
Class: Metabolism > Energy metabolism

The biological process of the nitrogen cycle is a complex interplay among different microorganisms catalyzing different reactions, where nitrogen is found in various oxidation states ranging from +5 in nitrate to -3 in ammonia. The core nitrogen cycle involves four reduction pathways and two oxidation pathways. Nitrogen fixation is the process of reducing atmospheric molecular nitrogen to ammonia, a biologically useful reduced form incorporated into amino acids and other vital compounds. The ability of fixing atmospheric nitrogen by the nitrogenase enzyme complex is present in restricted prokaryotes (diazotrophs). The other reduction pathways are assimilatory nitrate reduction and dissimilatory nitrate reduction both for conversion to ammonia, and denitrification. Denitrification is a respiration in which nitrate or nitrite is reduced as a terminal electron acceptor under low oxygen or anoxic conditions, producing gaseous nitrogen compounds (N2, NO and N2O) to the atmosphere. The two oxidation pathways are nitrification and anaerobic ammonium oxidation (anammox). Nitrification is the oxidation of ammonia (NH3) with oxygen into nitrite followed by the oxidation of nitrite into nitrate. The first step is performed by ammonia-oxidizing microorganisms (e.g., Nitrosomonas and Nitrosococcus) and the second step by nitrite-oxidizing microorganisms (e.g., Nitrobacter). Anammox is a biochemical process of oxidizing ammonium (NH4+) into dinitrogen gas (N2) using nitrite as an electron acceptor. It occurs in the anammoxosome, a membrane bound compartment inside the cytoplasm, of anammox bacteria (e.g., Planctomycetes).
